Dimethylallyl diphosphate biosynthesis in Aerolutibacter ruishenii

Class: Isoprenoid biosynthesis. Proteins placed by automatic annotation (unreviewed entries).

Sub-pathway: dimethylallyl diphosphate from (2E)-4-hydroxy-3-methylbutenyl diphosphate
Step 1 of 1: 4-hydroxy-3-methylbut-2-enyl diphosphate reductase (EC 1.17.7.4). Genes: ispH (IP93_01615, A0A562LSE5)
  isopentenyl diphosphate + 2 oxidized [2Fe-2S]-[ferredoxin] + H2O = (2E)-4-hydroxy-3-methylbut-2-enyl diphosphate + 2 reduced [2Fe-2S]-[ferredoxin] + 2 H(+) [RHEA:24488]
  dimethylallyl diphosphate + 2 oxidized [2Fe-2S]-[ferredoxin] + H2O = (2E)-4-hydroxy-3-methylbut-2-enyl diphosphate + 2 reduced [2Fe-2S]-[ferredoxin] + 2 H(+) [RHEA:24825]
